# Shc2
Organism: Rattus norvegicus (translated from human by orthology)
Identifier: O70142
Protein name: SHC-transforming protein 2

Regulation collected from pathway and interaction resources:
- Egfr activates Shc2 [DOMINO, HINT, KEGG, PhosphoPoint, SIGNOR, SPIKE, SignaLink3, Wang; PMID 16273093, 22973453, 11350724, 23331499, 8760305]
- Kdr activates Shc2 [HINT, HPRD, KEGG, Lit-BM-17, PhosphoPoint, SignaLink3, Wang; PMID 10749680, 12214271, 9790910, 23331499]
- Erbb2 activates Shc2 [DOMINO, HINT, KEGG, PhosphoPoint, SPIKE, Wang; PMID 16273093, 22973453]
- Flt1 activates Shc2 [HINT, Lit-BM-17, PhosphoPoint, Wang; PMID 10749680, 9790910]
- Ntrk1 (High affinity nerve growth factor receptor) activates Shc2 [HPRD, KEGG, Wang; PMID 12006576, 9507002]
- Ntrk2 activates Shc2 [HPRD, KEGG, Wang; PMID 12006576, 9507002]
- Grb2 (Growth factor receptor-bound protein 2) activates Shc2 [HPRD, KEGG, Wang; PMID 12006576]
- Ntrk3 (NT-3 growth factor receptor) activates Shc2 [HPRD, KEGG, Wang; PMID 12006576]
- Signalling regulators without a cited paper, each activates Shc2: A0A023IKG5, A0A0G2K4S5, A0A0G2K8Y8, A0A8I5ZQ79, A0A8I6GIE3, A0A8J8XB15, A0A8J8YPS9, A6HDW9, A6HIA5, A6JGS6, B2m, Bdnf, Blnk, Cd247, Cd3d, Cd3e, Cd3g, Cd8a, Cd8b, Csk, Dlg4, E9PTZ9, Epor, F1LQF2, Fcer1a, Hck, Kitlg, Lck, Lyn, Ms4a2, Ngf, Ntf3, Ntf4, Pdgfb, Pdgfc, Pdgfd, RT1-A2, RT1-CE11, Rps6kb1, Tgfb1, Tgfb3, Tgfbr1, Tgfbr2, Vegfa [Wang]; A0A8I6APA0, A0A8I6AVF1, Axl, Csf1r, LOC120099768, Ncoa2, Slk, Src, Sult2a1, Sult2a2 [KEGG]; A6J6S3, A6JD04, Abl1, B7SCI8, Fgfr1, Fgfr3, Fgr, Fyn, Igf1r, Insr, Jak2, Met, Ptk2, Zap70 [KEGG, Wang]
- Signalling regulators without a cited paper, each inhibits Shc2: A0A8I6GI01, Rhoa [Wang]